Cell wall organisation > cell wall proteins > expansin activities
Marchantia polymorpha, MapMan bin assignment (MapMan store resource 538)

Identifier: 21.4.2
Parent bin: Cell wall organisation > cell wall proteins
Child terms with annotated genes: Cell wall organisation > cell wall proteins > expansin activities > alpha-class expansin (37)

Cell wall organisation > cell wall proteins > expansin activities > alpha-class expansin (37):
- mapoly0090s0011
- mapoly0024s0046
- mapoly0137s0020
- mapoly0022s0143
- mapoly0085s0015
- mapoly0002s0243
- mapoly0002s0190
- mapoly0022s0142
- mapoly0061s0082
- mapoly0125s0001
- mapoly0137s0021
- mapoly0085s0061
- mapoly0107s0006
- mapoly0050s0034
- mapoly0085s0014
- mapoly0019s0184
- mapoly0118s0014
- mapoly0006s0158
- mapoly0022s0134
- mapoly0050s0033
- mapoly0085s0051
- mapoly0178s0007
- mapoly0118s0015
- mapoly0085s0053
- mapoly0131s0018
- mapoly0105s0025
- mapoly0058s0021
- mapoly0090s0012
- mapoly0161s0011
- mapoly0050s0035
- mapoly0085s0052
- mapoly0061s0098
- mapoly0022s0139
- mapoly0058s0020
- mapoly0085s0011
- mapoly0178s0009
- mapoly0118s0017
